Gut microbiome atlas model msp_1100: Thiamine metabolism
Organism: unclassified Clostridiales 5 (metagenomic species pangenome msp_1100)
10 reactions.
The model file names no subsystems; reactions are grouped by the subsystem or pathway that their identifiers have in BiGG, VMH, KEGG or MetaCyc, so a group may be only a fragment of its pathway.

reaction | equation | compartment | EC | gene rule | PMID
ATP:4-amino-5-hydroxymethyl-2-methylpyrimidine 5-phosphotransferase | ATP + Toxopyrimidine -> ADP + 4-Amino-5-phosphomethyl-2-methylpyrimidine | cytosol | 2.7.1.49 | - | -
ATP:4-amino-2-methyl-5-phosphomethylpyrimidine phosphotransferase | ATP + 4-Amino-5-phosphomethyl-2-methylpyrimidine <-> ADP + 4-Amino-2-methyl-5-diphosphomethylpyrimidine | cytosol | 2.7.4.7 | - | -
2-Methyl-4-amino-5-hydroxymethylpyrimidine-diphosphate:4-methyl-5- | H+ + 4-Methyl-5--2-phosphoethyl-thiazole + 4-Amino-2-methyl-5-diphosphomethylpyrimidine <-> PPi + Thiamine phosphate | cytosol | 2.5.1.3 | - | -
thiamin phosphatase, extracellular | H2O + Thiamine phosphate -> Phosphate + H+ + Thiamin | cytosol | 3.1.3.-, 3.1.3.2 | - | -
ATP:thiamin pyrophosphotransferase | ATP + Thiamin -> AMP + TPP | cytosol | 2.7.6.2 | - | -
Thiamin diphosphate phosphohydrolase | H2O + TPP -> Phosphate + H+ + Thiamine phosphate | cytosol | 3.6.1.15 | - | -
ATP:thiamin pyrophosphotransferase | ATP + TPP <-> ADP + Thiamin triphosphate | cytosol | 2.7.4.15, 2.7.6.2 | - | -
ATP:4-methyl-5-(2-hydroxyethyl)-thiazole 2-phosphotransferase | ATP + 4-Methyl-5--2-hydroxyethyl-thiazole -> ADP + 4-Methyl-5--2-phosphoethyl-thiazole | cytosol | 2.7.1.50 | - | -
1-Deoxy-D-xylulose-5-phosphate pyruvate-lyase (carboxylating) | Pyruvate + H+ + Glyceraldehyde3-phosphate -> CO2 + 1-deoxy-D-xylulose5-phosphate | cytosol | 2.2.1.7 | - | -
L-cysteine:[ThiI] sulfurtransferase | L-Cysteine + C15811 <-> L-Alanine + C15812 | cytosol | 2.8.1.7 | - | -